One subsystem of EMBL GEMs Legionella tunisiensis LegM, a genome-scale metabolic model of Legionella tunisiensis LegM: 5 reactions and 4 genes.
The model file names no subsystems; reactions are grouped by the subsystem or pathway that their identifiers have in BiGG, VMH, KEGG or MetaCyc, so a group may be only a fragment of its pathway.

reaction | equation | compartment | EC | gene rule | PMID
Carbamate kinase | ATP + CO2 + Ammonium <-> ADP + Carbamoyl phosphate + 2 H+ | cytosol | 2.7.2.2 | - | -
GLYCL 2 | CO2 + 5,10-Methylenetetrahydrofolate + NADH + Ammonium -> Glycine + NAD+ + 5,6,7,8-Tetrahydrofolate | cytosol | 2.1.2.10 | WP_019215554.1 | -
Carboxylic acid dissociation | CO2 + H2O <-> Carbonic acid | cytosol | - | WP_019215122.1 or WP_019215490.1 or WP_019216360.1 | -
Nitrite Reductase (Ubiquinole-8, periplasm) | 3 Ubiquinol-8 [cytosol] + 2 H+ [periplasm] + Nitrite [periplasm] -> 3 Ubiquinone-8 [cytosol] + 2 H2O [periplasm] + Ammonium [periplasm] | several | - | - | -
Nitrite Reductase (Menaquinole-8, periplasm) | 3 Menaquinol 8 [cytosol] + 2 H+ [periplasm] + Nitrite [periplasm] -> 3 Menaquinone 8 [cytosol] + 2 H2O [periplasm] + Ammonium [periplasm] | several | - | - | -

Genes: WP_019215554.1, WP_019215122.1, WP_019215490.1, WP_019216360.1

Subsystem: Nitrogen metabolism